L-proline biosynthesis in Thioalkalivibrio denitrificans

Class: Amino-acid biosynthesis. Proteins placed by automatic annotation (unreviewed entries).

Sub-pathway: L-glutamate 5-semialdehyde from L-glutamate
Step 1 of 2: glutamate 5-kinase (EC 2.7.2.11). Genes: proB (B1C78_07590, A0A1V3NJ65)
  L-glutamate + ATP = L-glutamyl 5-phosphate + ADP [RHEA:14877]
Step 2 of 2: glutamate-5-semialdehyde dehydrogenase (EC 1.2.1.41). Genes: proA (B1C78_05820, A0A1V3NLL0)
  L-glutamate 5-semialdehyde + phosphate + NADP(+) = L-glutamyl 5-phosphate + NADPH + H(+) [RHEA:19541]

Sub-pathway: L-proline from L-glutamate 5-semialdehyde
Step 1 of 1: pyrroline-5-carboxylate reductase (EC 1.5.1.2). Genes: proC (B1C78_01760, A0A1V3NTZ8)
  L-proline + NADP(+) = (S)-1-pyrroline-5-carboxylate + NADPH + 2 H(+) [RHEA:14109]
  L-proline + NAD(+) = (S)-1-pyrroline-5-carboxylate + NADH + 2 H(+) [RHEA:14105]
